Folate biosynthesis - Vitis vinifera (wine grape)
KEGG pathway vvi00790
Organism: Vitis vinifera (wine grape) (Eukaryotes > Plants > Eudicots > Grape family)
Derived from the reference map by orthology, which does not show that the pathway is active here.
Class: Metabolism > Metabolism of cofactors and vitamins

[Tetrahydrofolate biosynthesis, GTP => THF (module M00126, complete in this genome)]
Step 1: GTP => Formamidopyrimidine nucleoside triphosphate. GTP + H2O <=> Formamidopyrimidine nucleoside triphosphate (R00428, EC 3.5.4.16). Catalysed by GTP cyclohydrolase IA: 100244016, 100263593.
Step 2: Formamidopyrimidine nucleoside triphosphate => 2,5-Diaminopyrimidine nucleoside triphosphate. Formamidopyrimidine nucleoside triphosphate + H2O <=> 2,5-Diaminopyrimidine nucleoside triphosphate + Formate (R05046, EC 3.5.4.16). Catalysed by GTP cyclohydrolase IA: 100244016, 100263593.
Step 3: 2,5-Diaminopyrimidine nucleoside triphosphate <=> 2,5-Diamino-6-(5'-triphosphoryl-3',4'-trihydroxy-2'-oxopentyl)-amino-4-oxopyrimidine (R05048, EC 3.5.4.16). Catalysed by GTP cyclohydrolase IA: 100244016, 100263593.
Step 4: 2,5-Diamino-6-(5'-triphosphoryl-3',4'-trihydroxy-2'-oxopentyl)-amino-4-oxopyrimidine => 7,8-Dihydroneopterin 3'-triphosphate. 7,8-Dihydroneopterin 3'-triphosphate + H2O <=> 2,5-Diamino-6-(5'-triphosphoryl-3',4'-trihydroxy-2'-oxopentyl)-amino-4-oxopyrimidine (R04639, EC 3.5.4.16). Catalysed by GTP cyclohydrolase IA: 100244016, 100263593.
Step 5: 7,8-Dihydroneopterin 3'-triphosphate => Dihydroneopterin phosphate. Reaction R04638. No gene is listed for this step.
Step 6: Dihydroneopterin phosphate => 7,8-Dihydroneopterin. Reaction R04621. No gene is listed for this step.
Alternative to steps 5-6: 7,8-Dihydroneopterin 3'-triphosphate => 7,8-Dihydroneopterin. 7,8-Dihydroneopterin 3'-triphosphate + 3 H2O <=> 7,8-Dihydroneopterin + 3 Orthophosphate (R04620, EC 3.1.3.1). Catalysed by alkaline phosphatase D: 100249580.
Step 7: 7,8-Dihydroneopterin => 6-(Hydroxymethyl)-7,8-dihydropterin. 7,8-Dihydroneopterin <=> Glycolaldehyde + 6-(Hydroxymethyl)-7,8-dihydropterin (R03504, EC 4.1.2.25). Catalysed by 7,8-dihydroneopterin aldolase/epimerase/oxygenase: 100263553.
Step 8: 6-(Hydroxymethyl)-7,8-dihydropterin => 6-Hydroxymethyl-7,8-dihydropterin diphosphate. ATP + 6-(Hydroxymethyl)-7,8-dihydropterin <=> AMP + 6-Hydroxymethyl-7,8-dihydropterin diphosphate (R03503, EC 2.7.6.3). Catalysed by 2-amino-4-hydroxy-6-hydroxymethyldihydropteridine diphosphokinase / dihydropteroate synthase: 100252672.
Step 9: From the product of step 7: 6-(Hydroxymethyl)-7,8-dihydropterin => Dihydropteroate. 6-(Hydroxymethyl)-7,8-dihydropterin + 4-Aminobenzoate <=> Dihydropteroate + H2O (R03066, EC 2.5.1.15). Catalysed by 2-amino-4-hydroxy-6-hydroxymethyldihydropteridine diphosphokinase / dihydropteroate synthase: 100252672.
Step 10: From the product of step 8: 6-Hydroxymethyl-7,8-dihydropterin diphosphate => Dihydropteroate. 6-Hydroxymethyl-7,8-dihydropterin diphosphate + 4-Aminobenzoate <=> Diphosphate + Dihydropteroate (R03067, EC 2.5.1.15). Catalysed by 2-amino-4-hydroxy-6-hydroxymethyldihydropteridine diphosphokinase / dihydropteroate synthase: 100252672.
Step 11: Dihydropteroate => Dihydrofolate. ATP + Dihydropteroate + L-Glutamate <=> ADP + Orthophosphate + Dihydrofolate (R02237, EC 6.3.2.12, 6.3.2.17). Catalysed by folylpolyglutamate synthase: 100241124, 100262456; dihydrofolate synthase: 100267405.
Step 12: Dihydrofolate <=> Tetrahydrofolate. Tetrahydrofolate + NAD+ <=> Dihydrofolate + NADH + H+ (R00936, EC 1.5.1.3). Catalysed by dihydrofolate reductase / thymidylate synthase: 100255872, 100267529. Alternatively: Tetrahydrofolate + NADP+ <=> Dihydrofolate + NADPH + H+ (R00939, EC 1.5.1.3). Catalysed by dihydrofolate reductase / thymidylate synthase: 100255872, 100267529.

[Molybdenum cofactor biosynthesis, GTP => molybdenum cofactor (module M00880, complete in this genome)]
Step 1: GTP => (8S)-3',8-Cyclo-7,8-dihydroguanosine 5'-triphosphate. GTP + S-Adenosyl-L-methionine + Reduced acceptor <=> (8S)-3',8-Cyclo-7,8-dihydroguanosine 5'-triphosphate + 5'-Deoxyadenosine + L-Methionine + Acceptor (R09394, EC 4.1.99.22). Catalysed by GTP 3',8-cyclase: 100264746.
Step 2: (8S)-3',8-Cyclo-7,8-dihydroguanosine 5'-triphosphate => Precursor Z. (8S)-3',8-Cyclo-7,8-dihydroguanosine 5'-triphosphate + H2O <=> Precursor Z + Diphosphate (R11372, EC 4.6.1.17). Catalysed by cyclic pyranopterin monophosphate synthase: 100853557.
Step 3: Precursor Z => Molybdopterin. Precursor Z + 2 Thiocarboxy-[sulfur-carrier protein] <=> Molybdopterin + 2 Sulfur-carrier protein (R09395, EC 2.8.1.12). Catalysed by molybdopterin synthase catalytic subunit: 100241020, 100266786.
Step 4: Molybdopterin => Adenylated molybdopterin. ATP + Molybdopterin <=> Diphosphate + Adenylated molybdopterin (R09726, EC 2.7.7.75). Catalysed by gephyrin: 100247905.
Step 5: Adenylated molybdopterin => Molybdoenzyme molybdenum cofactor. Adenylated molybdopterin + Molybdate <=> Molybdoenzyme molybdenum cofactor + AMP + H2O (R09735, EC 2.10.1.1). Catalysed by gephyrin: 100247905.

[Further reactions]
GTP => 2,5-Diamino-6-(5-phospho-D-ribosylamino)pyrimidin-4(3H)-one. GTP + 4 H2O <=> Formate + 2,5-Diamino-6-(5-phospho-D-ribosylamino)pyrimidin-4(3H)-one + 2 Orthophosphate (R00425, EC 3.5.4.25). Catalysed by 3,4-dihydroxy 2-butanone 4-phosphate synthase / GTP cyclohydrolase II: 100241208, 100248717, 100267389.
7,8-Dihydroneopterin => 7,8-Dihydroxanthopterin. 7,8-Dihydroneopterin + Oxygen <=> 7,8-Dihydroxanthopterin + Formate + Glycolaldehyde (R11037, EC 1.13.11.81). Catalysed by 7,8-dihydroneopterin aldolase/epimerase/oxygenase: 100263553.
7,8-Dihydroneopterin <=> 7,8-Dihydromonapterin (R11073, EC 5.1.99.8). Catalysed by 7,8-dihydroneopterin aldolase/epimerase/oxygenase: 100263553.
Dihydrofolate <=> Folate. Dihydrofolate + NAD+ <=> Folate + NADH + H+ (R02235, EC 1.5.1.3). Catalysed by dihydrofolate reductase / thymidylate synthase: 100255872, 100267529.
Folate => Tetrahydrofolate. Tetrahydrofolate + 2 NAD+ <=> Folate + 2 NADH + 2 H+ (R00937, EC 1.5.1.3). Catalysed by dihydrofolate reductase / thymidylate synthase: 100255872, 100267529.
Tetrahydrofolate <=> THF-L-glutamate. ATP + Tetrahydrofolate + L-Glutamate <=> ADP + Orthophosphate + THF-L-glutamate (R00942, EC 6.3.2.17). Catalysed by folylpolyglutamate synthase: 100241124, 100262456.
Folate => Tetrahydrofolate. Tetrahydrofolate + 2 NADP+ <=> Folate + 2 NADPH + 2 H+ (R00940, EC 1.5.1.3). Catalysed by dihydrofolate reductase / thymidylate synthase: 100255872, 100267529.
Dihydrofolate <=> Folate. Dihydrofolate + NADP+ <=> Folate + NADPH + H+ (R02236, EC 1.5.1.3). Catalysed by dihydrofolate reductase / thymidylate synthase: 100255872, 100267529.
6-Pyruvoyltetrahydropterin => 6-Lactoyl-5,6,7,8-tetrahydropterin. 6-Lactoyl-5,6,7,8-tetrahydropterin + NADP+ <=> 6-Pyruvoyltetrahydropterin + NADPH + H+ (R04285, EC 1.1.1.184). Catalysed by carbonyl reductase 1: 100254495, 100264726.
4a-Hydroxytetrahydrobiopterin => Dihydrobiopterin. 4a-Hydroxytetrahydrobiopterin <=> Dihydrobiopterin + H2O (R04734, EC 4.2.1.96). Catalysed by 4a-hydroxytetrahydrobiopterin dehydratase: 100244293, 100255626.
Sepiapterin => 7,8-Dihydrobiopterin. 7,8-Dihydrobiopterin + NADP+ <=> Sepiapterin + NADPH + H+ (R02975, EC 1.1.1.184). Catalysed by carbonyl reductase 1: 100254495, 100264726.
Molybdoenzyme molybdenum cofactor => Thio-molybdenum cofactor. Molybdoenzyme molybdenum cofactor + L-Cysteine + Reduced acceptor + H+ <=> Thio-molybdenum cofactor + L-Alanine + H2O + Acceptor (R11583, EC 2.8.1.9). Catalysed by molybdenum cofactor sulfurtransferase: 100247369.
Chorismate => 4-Amino-4-deoxychorismate. Chorismate + L-Glutamine <=> 4-Amino-4-deoxychorismate + L-Glutamate (R01716, EC 2.6.1.85). Catalysed by para-aminobenzoate synthetase: 100258193, 100263331.
4-Amino-4-deoxychorismate => 4-Aminobenzoate. 4-Amino-4-deoxychorismate <=> 4-Aminobenzoate + Pyruvate (R05553, EC 4.1.3.38). Catalysed by 4-amino-4-deoxychorismate lyase: 100255645, 100266456.
THF-polyglutamate <=> THF-polyglutamate. ATP + THF-polyglutamate(n) + L-Glutamate <=> ADP + Orthophosphate + THF-polyglutamate(n+1) (R04241, EC 6.3.2.17). Catalysed by folylpolyglutamate synthase: 100241124, 100262456.
THF-polyglutamate => Tetrahydrofolate. THF-polyglutamate + (n-1) H2O <=> Tetrahydrofolate + (n-1) L-Glutamate (R04242, EC 3.4.19.9). Catalysed by gamma-glutamyl hydrolase: 100262251.

[Modules complete in this genome]
Tetrahydrofolate biosynthesis, GTP => THF (M00126)
Molybdenum cofactor biosynthesis, GTP => molybdenum cofactor (M00880)
